Phospholipid metabolism in Hemiprocne comata

Class: Lipid metabolism. Proteins placed by automatic annotation (unreviewed entries).

Member: phosphatidate phosphatase (EC 3.1.3.4); diacylglycerol diphosphate phosphatase (EC 3.6.1.75); 2-lysophosphatidate phosphatase (EC 3.1.3.106). Genes: Plpp1 (HEMCOM_R06890, A0A7K9DHF0)
  a 1,2-diacyl-sn-glycero-3-phosphate + H2O = a 1,2-diacyl-sn-glycerol + phosphate [RHEA:27429]
  sphing-4-enine 1-phosphate + H2O = sphing-4-enine + phosphate [RHEA:27518]
  1,2-dihexadecanoyl-sn-glycero-3-phosphate + H2O = 1,2-dihexadecanoyl-sn-glycerol + phosphate [RHEA:43236]
  N-(octanoyl)-sphing-4-enine-1-phosphate + H2O = N-octanoylsphing-4-enine + phosphate [RHEA:62040]
  (9Z)-octadecenoyl-sn-glycero-3-phosphate + H2O = (9Z-octadecenoyl)-glycerol + phosphate [RHEA:50884]
  an N-acylsphing-4-enine 1-phosphate + H2O = an N-acylsphing-4-enine + phosphate [RHEA:33743]
  1,2-di-(9Z-octadecenoyl)-sn-glycero-3-phosphate + H2O = 1,2-di-(9Z-octadecenoyl)-sn-glycerol + phosphate [RHEA:43244]
  N-(9Z-octadecenoyl)-ethanolamine phosphate + H2O = N-(9Z-octadecenoyl) ethanolamine + phosphate [RHEA:62160]
  a monoacyl-sn-glycero-3-phosphate + H2O = a monoacylglycerol + phosphate [RHEA:46736]
  1-(9Z-octadecenoyl)-sn-glycero-3-phosphate + H2O = 1-(9Z-octadecenoyl)-sn-glycerol + phosphate [RHEA:39835]
  a 1,2-diacyl-sn-glycerol 3-diphosphate + H2O = a 1,2-diacyl-sn-glycero-3-phosphate + phosphate + H(+) [RHEA:27449]
  a 1-acyl-sn-glycero-3-phosphate + H2O = a 1-acyl-sn-glycerol + phosphate [RHEA:33155]
  1-hexadecanoyl-2-(9Z-octadecenoyl)-sn-glycero-3-phosphate + H2O = 1-hexadecanoyl-2-(9Z-octadecenoyl)-sn-glycerol + phosphate [RHEA:41255]
Other members. Genes: Plpp5 (HEMCOM_R07710, A0A7K9CT40), Plpp4 (HEMCOM_R10583, A0A7K9DHY2)
